CTP biosynthesis via salvage pathway in Alkalitalea saponilacus

Class: Pyrimidine metabolism. Proteins placed by automatic annotation (unreviewed entries).

Sub-pathway: CTP from cytidine
Step 1 of 3: uridine/cytidine kinase (EC 2.7.1.48). Genes: SAMN03080601_00396 (A0A1T5AW00)
  cytidine + ATP = CMP + ADP + H(+) [RHEA:24674]
  uridine + ATP = UMP + ADP + H(+) [RHEA:16825]
